Nicotinate and nicotinamide metabolism - Caprimulgus europaeus (Eurasian nightjar)
KEGG pathway ceur00760
Organism: Caprimulgus europaeus (Eurasian nightjar)
Genes are placed on KEGG's reference pathway by orthology. The organism may not use every step.
Only part of this genome's gene assignments is listed here.
Class: Metabolism > Metabolism of cofactors and vitamins

Reactions:
  Nicotinate D-ribonucleotide <=> Deamino-NAD+. ATP + Nicotinate D-ribonucleotide <=> Diphosphate + Deamino-NAD+ (R03005, EC 2.7.7.1, 2.7.7.18). Catalysed by nicotinamide mononucleotide adenylyltransferase: NMNAT3 (306721609), NMNAT2 (306723613), NMNAT1 (306728197).
  Deamino-NAD+ => NAD+. ATP + Deamino-NAD+ + L-Glutamine + H2O <=> AMP + Diphosphate + NAD+ + L-Glutamate (R00257, EC 6.3.5.1). Catalysed by NAD+ synthase (glutamine-hydrolysing): NADSYN1 (306725371).
  Nicotinate D-ribonucleotide => Nicotinate D-ribonucleoside. Nicotinate D-ribonucleotide + H2O <=> Nicotinate D-ribonucleoside + Orthophosphate (R03346, EC 3.1.3.5). Catalysed by 5'-nucleotidase: LOC306716347 (306716347), NT5C2 (306720120), LOC306725529 (306725529), NT5M (306725619), NT5C (306727067), NT5C1A (306728578), LOC306729851 (306729851).
  Nicotinate D-ribonucleoside => Nicotinate D-ribonucleotide. Nicotinate D-ribonucleotide + ADP <=> Nicotinate D-ribonucleoside + ATP (R03347, EC 2.7.1.173). Catalysed by nicotinamide/nicotinate riboside kinase: LOC306719392 (306719392), NMRK2 (306729551).
  Deamino-NAD+ => Nicotinate D-ribonucleotide. Deamino-NAD+ + H2O <=> AMP + Nicotinate D-ribonucleotide (R03004, EC 3.6.1.22, 3.6.1.9). Catalysed by ectonucleotide pyrophosphatase/phosphodiesterase family member 1/3: ENPP1 (306727445), ENPP3 (306727446); NAD+ diphosphatase: NUDT13 (306719905), NUDT12 (306731159).
  1-Methylnicotinamide => N1-Methyl-4-pyridone-5-carboxamide. 1-Methylnicotinamide + Oxygen + H2O <=> N1-Methyl-4-pyridone-5-carboxamide + Hydrogen peroxide + H+ (R04085, EC 1.2.3.1). Catalysed by aldehyde oxidase: LOC306723068 (306723068), LOC306723070 (306723070).
  1-Methylnicotinamide => N1-Methyl-2-pyridone-5-carboxamide. 1-Methylnicotinamide + Oxygen + H2O <=> N1-Methyl-2-pyridone-5-carboxamide + Hydrogen peroxide + H+ (R08408, EC 1.2.3.1). Catalysed by aldehyde oxidase: LOC306723068, LOC306723070.
  NAD+ => Nicotinamide D-ribonucleotide. NAD+ + H2O <=> AMP + Nicotinamide D-ribonucleotide (R00103, EC 3.6.1.22, 3.6.1.9). Catalysed by ectonucleotide pyrophosphatase/phosphodiesterase family member 1/3: ENPP1, ENPP3; NAD+ diphosphatase: NUDT13, NUDT12.
  Nicotinamide D-ribonucleotide <=> NAD+. ATP + Nicotinamide D-ribonucleotide <=> Diphosphate + NAD+ (R00137, EC 2.7.7.1, 2.7.7.18). Catalysed by nicotinamide mononucleotide adenylyltransferase: NMNAT3, NMNAT2, NMNAT1.
  NAD+ => Nicotinamide. NAD+ + Histone N6-acetyl-L-lysine + H2O <=> Nicotinamide + Histone-L-lysine + O-Acetyl-ADP-ribose + H+ (R10633, EC 2.3.1.286). Catalysed by NAD-dependent protein deacetylase sirtuin 5: SIRT5 (306716711).
  NAD+ => Nicotinamide. NAD+ + Protein N6-acetyl-L-lysine + H2O <=> Nicotinamide + Protein lysine + O-Acetyl-ADP-ribose + H+ (R10634, EC 2.3.1.286). Catalysed by NAD-dependent protein deacetylase sirtuin 5: SIRT5.
  NAD+ <=> NADP+. NADPH + NAD+ + H+ <=> NADP+ + NADH + H+ (R13176, EC 7.1.1.1). Catalysed by proton-translocating NAD(P)+ transhydrogenase: NNT (306731824).
  Nicotinamide D-ribonucleotide => Nicotinamide-beta-riboside. Nicotinamide D-ribonucleotide + H2O <=> Nicotinamide-beta-riboside + Orthophosphate (R02323, EC 3.1.3.5). Catalysed by 5'-nucleotidase: LOC306716347, NT5C2, LOC306725529, NT5M, NT5C, NT5C1A, LOC306729851.
  Nicotinamide-beta-riboside => Nicotinamide D-ribonucleotide. ATP + Nicotinamide-beta-riboside <=> ADP + Nicotinamide D-ribonucleotide (R02324, EC 2.7.1.22). Catalysed by nicotinamide/nicotinate riboside kinase: LOC306719392, NMRK2.
